Succinyl-CoA degradation in Crassostrea virginica

Class: Ketone metabolism. Proteins placed by automatic annotation (unreviewed entries).

Sub-pathway: acetoacetyl-CoA from succinyl-CoA
Step 1 of 1: 3-oxoacid CoA-transferase (EC 2.8.3.5). Genes: LOC111119623 (A0A8B8CIN6), LOC111119588 (A0A8B8CIN9)
  a 3-oxo acid + succinyl-CoA = a 3-oxoacyl-CoA + succinate [RHEA:24564]
